Heme synthesis in Paludibacter jiangxiensis NM7
Subsystem of AGORA2 Paludibacter jiangxiensis NM7, a genome-scale metabolic model of Paludibacter jiangxiensis NM7, version 2.01. It holds 7 reactions and 6 genes.
Reactions are grouped by the subsystem they have in other AGORA2 strains.

reaction | equation | compartment | EC | gene rule | PMID
glutamate-1-semialdehyde aminotransferase | L-Glutamate 1-semialdehyde ⇌ 5-Amino-4-oxopentanoate | cytoplasm | 5.4.3.8 | PJIAN_RS00740 | -
Porphobilinogen Synthase | 2 5-Amino-4-oxopentanoate → 2 H2O + H+ + Porphobilinogen | cytoplasm | 4.2.1.24 | PJIAN_RS00745 | -
Hydroxymethylbilane Synthase | H2O + 4 Porphobilinogen → Hydroxymethylbilane + 4 Ammonium | cytoplasm | 2.5.1.61, 4.3.1.8 | PJIAN_RS00755 | -
Uroporphyrinogen Decarboxylase (Uroporphyrinogen Iii) | 4 H+ + Uroporphyrinogen III → 4 CO2 + Coproporphyrinogen III | cytoplasm | 4.1.1.37 | PJIAN_RS00735 | -
Coproporphyrinogen Oxidase (O2 Required) | Coproporphyrinogen III + 2 H+ + O2 → 2 CO2 + 2 H2O + Protoporphyrinogen IX | cytoplasm | 1.3.3.3 | PJIAN_RS02060 | -
protoporphyrin hydrolase | 3 O2 + 2 Protoporphyrinogen IX → 6 H2O + 2 Protoporphyrin | cytoplasm | 1.3.3.4 | PJIAN_RS00725 | -
uroporphyrinogen decarboxylase (uroporphyrinogen I) | UroporphyrinogenI + 4 H+ → 4 CO2 + Coproporphyrinogen I | cytoplasm | 4.1.1.37 | PJIAN_RS00735 | -

Genes: PJIAN_RS02060, PJIAN_RS00740, PJIAN_RS00755, PJIAN_RS00745, PJIAN_RS00725, PJIAN_RS00735